NAD(+) biosynthesis in Rhizophagus clarus

Class: Cofactor biosynthesis. Proteins placed by automatic annotation (unreviewed entries).

Sub-pathway: nicotinamide D-ribonucleotide from 5-phospho-alpha-D-ribose 1-diphosphate and nicotinamide
Step 1 of 1: nicotinamide phosphoribosyltransferase (EC 2.4.2.12). Genes: RclHR1_00970015 (A0A2Z6S580)
  beta-nicotinamide D-ribonucleotide + diphosphate = 5-phospho-alpha-D-ribose 1-diphosphate + nicotinamide + H(+) [RHEA:16149]

Sub-pathway: quinolinate from L-kynurenine
Step 1 of 3: kynurenine 3-monooxygenase (EC 1.14.13.9). Genes: BNA4 (RclHR1_02610003, A0A2Z6RUS0)
  L-kynurenine + NADPH + O2 + H(+) = 3-hydroxy-L-kynurenine + NADP(+) + H2O [RHEA:20545]
Step 2 of 3: kynureninase (EC 3.7.1.3). Genes: BNA5 (RclHR1_07140016, A0A2Z6SKQ2)
  L-kynurenine + H2O = anthranilate + L-alanine + H(+) [RHEA:16813]
  3-hydroxy-L-kynurenine + H2O = 3-hydroxyanthranilate + L-alanine + H(+) [RHEA:25143]
Step 3 of 3: 3-hydroxyanthranilate 3,4-dioxygenase (EC 1.13.11.6). Genes: BNA1 (RclHR1_07440006, A0A2Z6RYR0)
  3-hydroxyanthranilate + O2 = (2Z,4Z)-2-amino-3-carboxymuconate 6-semialdehyde [RHEA:17953]

Sub-pathway: nicotinate D-ribonucleotide from quinolinate
Step 1 of 1: nicotinate-nucleotide diphosphorylase (carboxylating) (EC 2.4.2.19). Genes: RclHR1_10850001 (A0A2Z6Q788)
  nicotinate beta-D-ribonucleotide + CO2 + diphosphate = quinolinate + 5-phospho-alpha-D-ribose 1-diphosphate + 2 H(+) [RHEA:12733]

Sub-pathway: deamido-NAD(+) from nicotinate D-ribonucleotide
Step 1 of 1: nicotinate-nucleotide adenylyltransferase (EC 2.7.7.18); nicotinamide-nucleotide adenylyltransferase (EC 2.7.7.1). Genes: RclHR1_02540009 (A0A2Z6R0K4)
  nicotinate beta-D-ribonucleotide + ATP + H(+) = deamido-NAD(+) + diphosphate [RHEA:22860]
  beta-nicotinamide D-ribonucleotide + ATP + H(+) = diphosphate + NAD(+) [RHEA:21360]

Sub-pathway: NAD(+) from deamido-NAD(+) (L-Gln route)
Step 1 of 1: NAD(+) synthase (glutamine-hydrolyzing) (EC 6.3.5.1). Genes: RclHR1_00240038 (A0A2Z6QXB1)
  deamido-NAD(+) + L-glutamine + ATP + H2O = L-glutamate + AMP + diphosphate + NAD(+) + H(+) [RHEA:24384]
